A KEGG organism pathway
Organism: Staphylococcus carnosus subsp. carnosus (Prokaryotes > Bacteria > Bacilli > Staphylococcus)
Derived from the reference map by orthology, which does not show that the pathway is active here.

Reactions
L-Tyrosine => L-Tyrosyl-tRNA(Tyr). ATP + L-Tyrosine + tRNA(Tyr) <=> AMP + Diphosphate + L-Tyrosyl-tRNA(Tyr) (R02918, EC 6.1.1.1). Catalysed by tyrosyl-tRNA synthetase: tyrS (SCA_1335).
L-Alanine => L-Alanyl-tRNA. ATP + L-Alanine + tRNA(Ala) <=> AMP + Diphosphate + L-Alanyl-tRNA (R03038, EC 6.1.1.7). Catalysed by alanyl-tRNA synthetase: alaS (SCA_1230).
L-Arginine => L-Arginyl-tRNA(Arg). ATP + L-Arginine + tRNA(Arg) <=> AMP + Diphosphate + L-Arginyl-tRNA(Arg) (R03646, EC 6.1.1.19). Catalysed by arginyl-tRNA synthetase: argS (SCA_0259).
L-Asparagine => L-Asparaginyl-tRNA(Asn). ATP + L-Asparagine + tRNA(Asn) <=> AMP + Diphosphate + L-Asparaginyl-tRNA(Asn) (R03648, EC 6.1.1.22). Catalysed by asparaginyl-tRNA synthetase: asnS (SCA_1088).
L-Asparaginyl-tRNA(Asn) => L-Aspartyl-tRNA(Asn). L-Asparaginyl-tRNA(Asn) + L-Glutamate + Orthophosphate + ADP <=> L-Aspartyl-tRNA(Asn) + L-Glutamine + ATP + H2O (R04212, EC 6.3.5.6). Catalysed by aspartyl-tRNA(Asn)/glutamyl-tRNA(Gln) amidotransferase subunit A: gatA (SCA_1472); aspartyl-tRNA(Asn)/glutamyl-tRNA(Gln) amidotransferase subunit B: gatB (SCA_1471); aspartyl-tRNA(Asn)/glutamyl-tRNA(Gln) amidotransferase subunit C: gatC (SCA_1473).
L-Cysteine => L-Cysteinyl-tRNA(Cys). ATP + L-Cysteine + tRNA(Cys) <=> AMP + Diphosphate + L-Cysteinyl-tRNA(Cys) (R03650, EC 6.1.1.16). Catalysed by cysteinyl-tRNA synthetase: cysS (SCA_0186).
L-Glutamate => L-Glutamyl-tRNA(Gln). ATP + L-Glutamate + tRNA(Gln) <=> AMP + Diphosphate + L-Glutamyl-tRNA(Gln) (R03651, EC 6.1.1.24). Catalysed by nondiscriminating glutamyl-tRNA synthetase: gltX (SCA_0184).
Glutaminyl-tRNA => L-Glutamyl-tRNA(Gln). Glutaminyl-tRNA + L-Glutamate + Orthophosphate + ADP <=> L-Glutamyl-tRNA(Gln) + L-Glutamine + ATP + H2O (R03905, EC 6.3.5.7). Catalysed by aspartyl-tRNA(Asn)/glutamyl-tRNA(Gln) amidotransferase subunit A: gatA; aspartyl-tRNA(Asn)/glutamyl-tRNA(Gln) amidotransferase subunit B: gatB; aspartyl-tRNA(Asn)/glutamyl-tRNA(Gln) amidotransferase subunit C: gatC.
Glycine => Glycyl-tRNA(Gly). ATP + Glycine + tRNA(Gly) <=> AMP + Diphosphate + Glycyl-tRNA(Gly) (R03654, EC 6.1.1.14). Catalysed by glycyl-tRNA synthetase: glyS (SCA_1187).
L-Histidine => L-Histidyl-tRNA(His). ATP + L-Histidine + tRNA(His) <=> AMP + Diphosphate + L-Histidyl-tRNA(His) (R03655, EC 6.1.1.21). Catalysed by histidyl-tRNA synthetase: hisS (SCA_1242).
L-Isoleucine => L-Isoleucyl-tRNA(Ile). ATP + L-Isoleucine + tRNA(Ile) <=> AMP + Diphosphate + L-Isoleucyl-tRNA(Ile) (R03656, EC 6.1.1.5). Catalysed by isoleucyl-tRNA synthetase: ileS (SCA_0806).
L-Leucine => L-Leucyl-tRNA. ATP + L-Leucine + tRNA(Leu) <=> AMP + Diphosphate + L-Leucyl-tRNA (R03657, EC 6.1.1.4). Catalysed by leucyl-tRNA synthetase: leuS'' (SCA_1364), leuS' (SCA_1365).
L-Lysine => L-Lysyl-tRNA. ATP + L-Lysine + tRNA(Lys) <=> AMP + Diphosphate + L-Lysyl-tRNA (R03658, EC 6.1.1.6). Catalysed by lysyl-tRNA synthetase, class II: lysS (SCA_0169).
L-Methionine => L-Methionyl-tRNA. ATP + L-Methionine + tRNA(Met) <=> AMP + Diphosphate + L-Methionyl-tRNA (R03659, EC 6.1.1.10). Catalysed by methionyl-tRNA synthetase: metS (SCA_0140).
L-Methionyl-tRNA + 10-Formyltetrahydrofolate <=> Tetrahydrofolate + N-Formylmethionyl-tRNA (R03940, EC 2.1.2.9). Catalysed by methionyl-tRNA formyltransferase: SCA_0836.
L-Phenylalanine => L-Phenylalanyl-tRNA(Phe). ATP + L-Phenylalanine + tRNA(Phe) <=> AMP + Diphosphate + L-Phenylalanyl-tRNA(Phe) (R03660, EC 6.1.1.20). Catalysed by phenylalanyl-tRNA synthetase alpha chain: pheS (SCA_0756); phenylalanyl-tRNA synthetase beta chain: pheT (SCA_0757).
L-Proline => L-Prolyl-tRNA(Pro). ATP + L-Proline + tRNA(Pro) <=> AMP + Diphosphate + L-Prolyl-tRNA(Pro) (R03661, EC 6.1.1.15). Catalysed by prolyl-tRNA synthetase: proS (SCA_0898).
L-Serine => L-Seryl-tRNA(Ser). ATP + L-Serine + tRNA(Ser) <=> AMP + Diphosphate + L-Seryl-tRNA(Ser) (R03662, EC 6.1.1.11). Catalysed by seryl-tRNA synthetase: serS (SCA_2465).
L-Threonine => L-Threonyl-tRNA(Thr). ATP + L-Threonine + tRNA(Thr) <=> AMP + Diphosphate + L-Threonyl-tRNA(Thr) (R03663, EC 6.1.1.3). Catalysed by threonyl-tRNA synthetase: thrS (SCA_0282), thrS (SCA_1289).
L-Tryptophan => L-Tryptophanyl-tRNA(Trp). ATP + L-Tryptophan + tRNA(Trp) <=> AMP + Diphosphate + L-Tryptophanyl-tRNA(Trp) (R03664, EC 6.1.1.2). Catalysed by tryptophanyl-tRNA synthetase: trpS (SCA_0596).
L-Valine => L-Valyl-tRNA(Val). ATP + L-Valine + tRNA(Val) <=> AMP + Diphosphate + L-Valyl-tRNA(Val) (R03665, EC 6.1.1.9). Catalysed by valyl-tRNA synthetase: valS (SCA_1269).
L-Aspartate => L-Aspartyl-tRNA(Asp). tRNA(Asp) + L-Aspartate + ATP <=> L-Aspartyl-tRNA(Asp) + Diphosphate + AMP (R05577, EC 6.1.1.12). Catalysed by aspartyl-tRNA synthetase: aspS (SCA_1241).
L-Glutamate => L-Glutamyl-tRNA(Glu). tRNA(Glu) + L-Glutamate + ATP <=> L-Glutamyl-tRNA(Glu) + Diphosphate + AMP (R05578, EC 6.1.1.24). Catalysed by nondiscriminating glutamyl-tRNA synthetase: gltX.
L-Serine => L-Seryl-tRNA(Sec). ATP + L-Serine + tRNA(Sec) <=> AMP + Diphosphate + L-Seryl-tRNA(Sec) (R08218, EC 6.1.1.11). Catalysed by seryl-tRNA synthetase: serS.

Other genes on the map
tRNA-Ala_(TGC) (SCA_t0009): tRNA-Ala [K14218]
tRNA-Ala_(TGC) (SCA_t0037): tRNA-Ala [K14218]
tRNA-Ala_(TGC) (SCA_t0046): tRNA-Ala [K14218]
tRNA-Arg_(TCT) (SCA_t0013): tRNA-Arg [K14219]
tRNA-Arg_(ACG) (SCA_t0007): tRNA-Arg [K14219]
tRNA-Arg_(ACG) (SCA_t0039): tRNA-Arg [K14219]
tRNA-Arg_(CCG) (SCA_t0010): tRNA-Arg [K14219]
tRNA-Asn_(GTT) (SCA_t0012): tRNA-Asn [K14220]
tRNA-Asn_(GTT) (SCA_t0016): tRNA-Asn [K14220]
tRNA-Asn_(GTT) (SCA_t0055): tRNA-Asn [K14220]
tRNA-Asp_(GTC) (SCA_t0020): tRNA-Asp [K14221]
tRNA-Asp_(GTC) (SCA_t0032): tRNA-Asp [K14221]
tRNA-Asp_(GTC) (SCA_t0059): tRNA-Asp [K14221]
tRNA-Cys_(GCA) (SCA_t0025): tRNA-Cys [K14222]
tRNA-Gln_(TTG) (SCA_t0026): tRNA-Gln [K14223]
tRNA-Gln_(TTG) (SCA_t0051): tRNA-Gln [K14223]
tRNA-Glu_(TTC) (SCA_t0060): tRNA-Glu [K14224]
tRNA-Glu_(TTC) (SCA_t0015): tRNA-Glu [K14224]
tRNA-Glu_(TTC) (SCA_t0054): tRNA-Glu [K14224]
tRNA-Gly_(TCC) (SCA_t0017): tRNA-Gly [K14225]
tRNA-Gly_(TCC) (SCA_t0048): tRNA-Gly [K14225]
tRNA-Gly_(GCC) (SCA_t0005): tRNA-Gly [K14225]
tRNA-Gly_(GCC) (SCA_t0041): tRNA-Gly [K14225]
tRNA-Gly_(TCC) (SCA_t0023): tRNA-Gly [K14225]
tRNA-Gly_(TCC) (SCA_t0024): tRNA-Gly [K14225]
tRNA-His_(GTG) (SCA_t0018): tRNA-His [K14226]
tRNA-His_(GTG) (SCA_t0027): tRNA-His [K14226]
tRNA-Ile_(GAT) (SCA_t0047): tRNA-Ile [K14227]
tRNA-Ile_(GAT) (SCA_t0056): tRNA-Ile [K14227]
tRNA-Leu_(GAG) (SCA_t0049): tRNA-Leu [K14228]
tRNA-Leu_(TAA) (SCA_t0006): tRNA-Leu [K14228]
tRNA-Leu_(TAA) (SCA_t0040): tRNA-Leu [K14228]
tRNA-Leu_(CAA) (SCA_t0022): tRNA-Leu [K14228]
tRNA-Leu_(TAG) (SCA_t0042): tRNA-Leu [K14228]
tRNA-Lys_(TTT) (SCA_t0043): tRNA-Lys [K14229]
tRNA-Lys_(TTT) (SCA_t0004): tRNA-Lys [K14229]
tRNA-Lys_(TTT) (SCA_t0050): tRNA-Lys [K14229]
tRNA-Met_(CAT) (SCA_t0021): tRNA-Met [K14230]
tRNA-Met_(CAT) (SCA_t0033): tRNA-Met [K14230]
tRNA-Met_(CAT) (SCA_t0035): tRNA-Met [K14230]
tRNA-Met_(CAT) (SCA_t0036): tRNA-Met [K14230]
tRNA-Phe_(GAA) (SCA_t0019): tRNA-Phe [K14231]
tRNA-Phe_(GAA) (SCA_t0031): tRNA-Phe [K14231]
tRNA-Pro_(TGG) (SCA_t0038): tRNA-Pro [K14232]
tRNA-Pro_(TGG) (SCA_t0008): tRNA-Pro [K14232]
tRNA-Ser_(GCT) (SCA_t0011): tRNA-Ser [K14233]
tRNA-Ser_(TGA) (SCA_t0001): tRNA-Ser [K14233]
tRNA-Ser_(TGA) (SCA_t0034): tRNA-Ser [K14233]
tRNA-Ser_(TGA) (SCA_t0057): tRNA-Ser [K14233]
tRNA-Ser_(GGA) (SCA_t0014): tRNA-Ser [K14233]
tRNA-Ser_(CGA) (SCA_t0058): tRNA-Ser [K14233]
tRNA-Thr_(TGT) (SCA_t0003): tRNA-Thr [K14234]
tRNA-Thr_(TGT) (SCA_t0030): tRNA-Thr [K14234]
tRNA-Thr_(TGT) (SCA_t0044): tRNA-Thr [K14234]
tRNA-Trp_(CCA) (SCA_t0028): tRNA-Trp [K14235]
tRNA-Tyr_(GTA) (SCA_t0029): tRNA-Tyr [K14236]
tRNA-Tyr_(GTA) (SCA_t0052): tRNA-Tyr [K14236]
tRNA-Val_(TAC) (SCA_t0002): tRNA-Val [K14237]
tRNA-Val_(TAC) (SCA_t0045): tRNA-Val [K14237]
tRNA-Val_(TAC) (SCA_t0053): tRNA-Val [K14237]

The pathway described above: Aminoacyl-tRNA biosynthesis - Staphylococcus carnosus subsp. carnosus
KEGG pathway sca00970
Class: Genetic Information Processing > Translation
